Organism: Rattus norvegicus (translated from human by orthology)
Evidence: text mining, prediction, high-throughput screens or automatic expansion of pathway diagrams; not curated as such by hand

Text-mined or predicted regulation:
1. E2f4 regulates transcription of [this gene product] [PAZAR, DoRothEA confidence D; PMID 21247883]
2. Prdm14 regulates transcription of [this gene product] [PAZAR, DoRothEA confidence D; PMID 20953172]
3. Transcription factors without a cited paper, each regulates transcription of [this gene product]: Egr1 [JASPAR, PAZAR, DoRothEA confidence C]; Esr1, Ets1, Hnf4a, Tfap2c, Zfp263 [PAZAR, DoRothEA confidence D]; Fos [ENCODE-proximal, PAZAR, DoRothEA confidence D]; Irf3, Nrif1 [ReMap, DoRothEA confidence D]; Setdb1, Six5 [ENCODE-proximal, ReMap, DoRothEA confidence D]

Target: Zfp46
Identifier: A0A8I6GFA5